Selenocysteinyl-tRNA(Sec) biosynthesis in Zootermopsis nevadensis

Class: Aminoacyl-tRNA biosynthesis. Proteins placed by automatic annotation (unreviewed entries).

Sub-pathway: selenocysteinyl-tRNA(Sec) from L-seryl-tRNA(Sec) (archaeal/eukaryal route)
Step 2 of 2: O-phospho-L-seryl-tRNA(Sec):L-selenocysteinyl-tRNA synthase (EC 2.9.1.2). Genes: L798_04263 (A0A067RNI3)
  O-phospho-L-seryl-tRNA(Sec) + selenophosphate + H2O = L-selenocysteinyl-tRNA(Sec) + 2 phosphate [RHEA:25041]
